MapMan bin: RNA processing > RNA surveillance > exosome complex > associated co-factor activities > SUPERKILLER (SKI) regulation complex > RNA helicase component SKI2
Species: Oropetium thomaeum
Database: MapMan bin assignment (PLAZA 5.0)
Identifier: 16.4.1.2.6.1
Parent bin: RNA processing > RNA surveillance > exosome complex > associated co-factor activities > SUPERKILLER (SKI) regulation complex

Genes assigned to this bin (1):
- Ot_Chr1_g14394
